Geraniol degradation in Modestobacter marinus
Subsystem of Path2Models BMID000000142267, a genome-scale metabolic model of Modestobacter marinus. It holds 2 reactions and 3 genes.
The model assigns no subsystems; reactions are grouped by the KEGG pathway of their KEGG reaction, so a group may be only a fragment of its pathway. Arrows are two-way because the pipeline did not curate directions.

reaction | equation | compartment | EC | gene rule | PMID
3-hydroxy-5-methylhex-4-enoyl-CoA hydro-lyase | H2O + (2E)-5-methylhexa-2,4-dienoyl-CoA ⇌ 3-hydroxy-5-methylhex-4-enoyl-CoA | intracellular | 4.2.1.-, 4.2.1.17 | MODMU_1264 or MODMU_5083 | -
3-hydroxy-3-(4-methylpent-3-en-1-yl)glutaryl-CoA acetate-lyase (7-methyl-3-oxooct-6-enoyl-CoA-forming) | 4 H(+) + acetate + 7-methyl-3-oxooct-6-enoyl-CoA OK ⇌ 4 H(+) + 3-hydroxy-3-(4-methylpent-3-en-1-yl)glutaryl-CoA(5-) | intracellular | 4.1.3.26, 4.1.3.4 | MODMU_5532 | -